Organism: Maledivibacter halophilus. Proteins placed by automatic annotation (unreviewed entries).

Sub-pathway: protein N(6)-(lipoyl)lysine from lipoate
Step 1 of 2: lipoate--protein ligase (EC 6.3.1.20). Genes: SAMN02194393_04078 (A0A1T5M8Z5)
  L-lysyl-[lipoyl-carrier protein] + (R)-lipoate + ATP = N(6)-[(R)-lipoyl]-L-lysyl-[lipoyl-carrier protein] + AMP + diphosphate + H(+) [RHEA:49288]

Pathway: protein lipoylation via exogenous pathway (protein modification) in Maledivibacter halophilus.
